Siroheme biosynthesis in Glycocaulis alkaliphilus

Class: Porphyrin-containing compound metabolism. Proteins placed by automatic annotation (unreviewed entries).

Sub-pathway: sirohydrochlorin from precorrin-2
Step 1 of 1: precorrin-2 dehydrogenase (EC 1.3.1.76). Genes: X907_1910 (A0A3T0EAG7)
  precorrin-2 + NAD(+) = sirohydrochlorin + NADH + 2 H(+) [RHEA:15613]
